Organism: Isoptericola sediminis. Proteins placed by automatic annotation (unreviewed entries).

Sub-pathway: (S)-lactate from pyruvate
Step 1 of 1: L-lactate dehydrogenase (EC 1.1.1.27). Genes: ldh (HLI28_11795, A0A849K5N4)
  (S)-lactate + NAD(+) = pyruvate + NADH + H(+) [RHEA:23444]

Pathway: pyruvate fermentation to lactate (fermentation) in Isoptericola sediminis.
